# Fatty acid biosynthesis - Rosistilla oblonga
KEGG pathway rol00061
Organism: Rosistilla oblonga (Prokaryotes > Bacteria > Planctomycetota > Rosistilla)
Derived from the reference map by orthology, which does not show that the pathway is active here.
Class: Metabolism > Lipid metabolism

Fatty acid biosynthesis, elongation (module M00083, complete in this genome)
1. Acetyl-[acyl-carrier protein] + Malonyl-[acyl-carrier protein] => Acetoacetyl-[acp]. Acetyl-[acyl-carrier protein] + Malonyl-[acyl-carrier protein] <=> Acetoacetyl-[acp] + CO2 + Acyl-carrier protein (R04355, EC 2.3.1.179). Catalysed by 3-oxoacyl-[acyl-carrier-protein] synthase II: fabF_1 (CA51_03130), fabF_2 (CA51_04130), fabF_3 (CA51_13740), fabF_4 (CA51_19920), fabF_5 (CA51_36760), fabF_6 (CA51_36770), fabF_7 (CA51_52900).
2. Acetoacetyl-[acp] <=> (3R)-3-Hydroxybutanoyl-[acyl-carrier protein]. (3R)-3-Hydroxybutanoyl-[acyl-carrier protein] + NADP+ <=> Acetoacetyl-[acp] + NADPH + H+ (R04533, EC 1.1.1.100). Catalysed by 3-oxoacyl-[acyl-carrier protein] reductase: fabG_1 (CA51_03110), fabG_2 (CA51_12020), fabG_4 (CA51_22800), fabG_8 (CA51_50180).
3. (3R)-3-Hydroxybutanoyl-[acyl-carrier protein] <=> But-2-enoyl-[acyl-carrier protein]. (3R)-3-Hydroxybutanoyl-[acyl-carrier protein] <=> But-2-enoyl-[acyl-carrier protein] + H2O (R04428, EC 4.2.1.59). Catalysed by 3-hydroxyacyl-[acyl-carrier-protein] dehydratase: fabZ_1 (CA51_37430), fabZ_2 (CA51_45330), fabZ_3 (CA51_52910), fabZ_4 (CA51_52930).
4. But-2-enoyl-[acyl-carrier protein] <=> Butyryl-[acp]. Butyryl-[acp] + NAD+ <=> But-2-enoyl-[acyl-carrier protein] + NADH + H+ (R04429, EC 1.3.1.9). Catalysed by enoyl-[acyl-carrier protein] reductase I: fabI_1 (CA51_21640), fabI_2 (CA51_37420). Alternatively: Butyryl-[acp] + NADP+ <=> But-2-enoyl-[acyl-carrier protein] + NADPH + H+ (R04430, EC 1.3.1.10). Catalysed by enoyl-[acyl-carrier protein] reductase I: fabI_1, fabI_2.
5. Butyryl-[acp] + Malonyl-[acyl-carrier protein] => 3-Oxohexanoyl-[acp]. Butyryl-[acp] + Malonyl-[acyl-carrier protein] <=> 3-Oxohexanoyl-[acp] + CO2 + Acyl-carrier protein (R04952, EC 2.3.1.179). Catalysed by 3-oxoacyl-[acyl-carrier-protein] synthase II: fabF_1, fabF_2, fabF_3, fabF_4, fabF_5, fabF_6, fabF_7.
6. 3-Oxohexanoyl-[acp] <=> (3R)-3-Hydroxyhexanoyl-[acyl-carrier protein]. (3R)-3-Hydroxyhexanoyl-[acyl-carrier protein] + NADP+ <=> 3-Oxohexanoyl-[acp] + NADPH + H+ (R04953, EC 1.1.1.100). Catalysed by 3-oxoacyl-[acyl-carrier protein] reductase: fabG_1, fabG_2, fabG_4, fabG_8.
7. (3R)-3-Hydroxyhexanoyl-[acyl-carrier protein] <=> trans-Hex-2-enoyl-[acp]. (3R)-3-Hydroxyhexanoyl-[acyl-carrier protein] <=> trans-Hex-2-enoyl-[acp] + H2O (R04954, EC 4.2.1.59). Catalysed by 3-hydroxyacyl-[acyl-carrier-protein] dehydratase: fabZ_1, fabZ_2, fabZ_3, fabZ_4.
8. trans-Hex-2-enoyl-[acp] <=> Hexanoyl-[acp]. Hexanoyl-[acp] + NAD+ <=> trans-Hex-2-enoyl-[acp] + NADH + H+ (R04955, EC 1.3.1.9). Catalysed by enoyl-[acyl-carrier protein] reductase I: fabI_1, fabI_2. Alternatively: Hexanoyl-[acp] + NADP+ <=> trans-Hex-2-enoyl-[acp] + NADPH + H+ (R04956, EC 1.3.1.10). Catalysed by enoyl-[acyl-carrier protein] reductase I: fabI_1, fabI_2.
9. Hexanoyl-[acp] + Malonyl-[acyl-carrier protein] => 3-Oxooctanoyl-[acp]. Hexanoyl-[acp] + Malonyl-[acyl-carrier protein] <=> 3-Oxooctanoyl-[acp] + CO2 + Acyl-carrier protein (R04957, EC 2.3.1.179). Catalysed by 3-oxoacyl-[acyl-carrier-protein] synthase II: fabF_1, fabF_2, fabF_3, fabF_4, fabF_5, fabF_6, fabF_7.
10. 3-Oxooctanoyl-[acp] <=> (3R)-3-Hydroxyoctanoyl-[acyl-carrier protein]. (3R)-3-Hydroxyoctanoyl-[acyl-carrier protein] + NADP+ <=> 3-Oxooctanoyl-[acp] + NADPH + H+ (R04536, EC 1.1.1.100). Catalysed by 3-oxoacyl-[acyl-carrier protein] reductase: fabG_1, fabG_2, fabG_4, fabG_8.
11. (3R)-3-Hydroxyoctanoyl-[acyl-carrier protein] <=> trans-Oct-2-enoyl-[acp]. (3R)-3-Hydroxyoctanoyl-[acyl-carrier protein] <=> trans-Oct-2-enoyl-[acp] + H2O (R04537, EC 4.2.1.59). Catalysed by 3-hydroxyacyl-[acyl-carrier-protein] dehydratase: fabZ_1, fabZ_2, fabZ_3, fabZ_4.
12. trans-Oct-2-enoyl-[acp] <=> Octanoyl-[acp]. Octanoyl-[acp] + NAD+ <=> trans-Oct-2-enoyl-[acp] + NADH + H+ (R04958, EC 1.3.1.9). Catalysed by enoyl-[acyl-carrier protein] reductase I: fabI_1, fabI_2. Alternatively: Octanoyl-[acp] + NADP+ <=> trans-Oct-2-enoyl-[acp] + NADPH + H+ (R04959, EC 1.3.1.10). Catalysed by enoyl-[acyl-carrier protein] reductase I: fabI_1, fabI_2.
13. Octanoyl-[acp] + Malonyl-[acyl-carrier protein] => 3-Oxodecanoyl-[acp]. Octanoyl-[acp] + Malonyl-[acyl-carrier protein] <=> 3-Oxodecanoyl-[acp] + CO2 + Acyl-carrier protein (R04960, EC 2.3.1.179). Catalysed by 3-oxoacyl-[acyl-carrier-protein] synthase II: fabF_1, fabF_2, fabF_3, fabF_4, fabF_5, fabF_6, fabF_7.
14. 3-Oxodecanoyl-[acp] <=> (3R)-3-Hydroxydecanoyl-[acyl-carrier protein]. (3R)-3-Hydroxydecanoyl-[acyl-carrier protein] + NADP+ <=> 3-Oxodecanoyl-[acp] + NADPH (R04534, EC 1.1.1.100). Catalysed by 3-oxoacyl-[acyl-carrier protein] reductase: fabG_1, fabG_2, fabG_4, fabG_8.
15. (3R)-3-Hydroxydecanoyl-[acyl-carrier protein] <=> trans-Dec-2-enoyl-[acp]. (3R)-3-Hydroxydecanoyl-[acyl-carrier protein] <=> trans-Dec-2-enoyl-[acp] + H2O (R04535, EC 4.2.1.59). Catalysed by 3-hydroxyacyl-[acyl-carrier-protein] dehydratase: fabZ_1, fabZ_2, fabZ_3, fabZ_4.
16. trans-Dec-2-enoyl-[acp] <=> Decanoyl-[acp]. Decanoyl-[acp] + NAD+ <=> trans-Dec-2-enoyl-[acp] + NADH + H+ (R04961, EC 1.3.1.9). Catalysed by enoyl-[acyl-carrier protein] reductase I: fabI_1, fabI_2. Alternatively: Decanoyl-[acp] + NADP+ <=> trans-Dec-2-enoyl-[acp] + NADPH + H+ (R04962, EC 1.3.1.10). Catalysed by enoyl-[acyl-carrier protein] reductase I: fabI_1, fabI_2.
17. Decanoyl-[acp] + Malonyl-[acyl-carrier protein] => 3-Oxododecanoyl-[acp]. Decanoyl-[acp] + Malonyl-[acyl-carrier protein] <=> 3-Oxododecanoyl-[acp] + CO2 + Acyl-carrier protein (R04963, EC 2.3.1.179). Catalysed by 3-oxoacyl-[acyl-carrier-protein] synthase II: fabF_1, fabF_2, fabF_3, fabF_4, fabF_5, fabF_6, fabF_7.
18. 3-Oxododecanoyl-[acp] <=> (3R)-3-Hydroxydodecanoyl-[acyl-carrier protein]. (3R)-3-Hydroxydodecanoyl-[acyl-carrier protein] + NADP+ <=> 3-Oxododecanoyl-[acp] + NADPH + H+ (R04964, EC 1.1.1.100). Catalysed by 3-oxoacyl-[acyl-carrier protein] reductase: fabG_1, fabG_2, fabG_4, fabG_8.
19. (3R)-3-Hydroxydodecanoyl-[acyl-carrier protein] <=> trans-Dodec-2-enoyl-[acp]. (3R)-3-Hydroxydodecanoyl-[acyl-carrier protein] <=> trans-Dodec-2-enoyl-[acp] + H2O (R04965, EC 4.2.1.59). Catalysed by 3-hydroxyacyl-[acyl-carrier-protein] dehydratase: fabZ_1, fabZ_2, fabZ_3, fabZ_4.
20. trans-Dodec-2-enoyl-[acp] <=> Dodecanoyl-[acyl-carrier protein]. Dodecanoyl-[acyl-carrier protein] + NAD+ <=> trans-Dodec-2-enoyl-[acp] + NADH + H+ (R04724, EC 1.3.1.9). Catalysed by enoyl-[acyl-carrier protein] reductase I: fabI_1, fabI_2. Alternatively: Dodecanoyl-[acyl-carrier protein] + NADP+ <=> trans-Dodec-2-enoyl-[acp] + NADPH + H+ (R04725, EC 1.3.1.10). Catalysed by enoyl-[acyl-carrier protein] reductase I: fabI_1, fabI_2.
21. Dodecanoyl-[acyl-carrier protein] + Malonyl-[acyl-carrier protein] => 3-Oxotetradecanoyl-[acp]. Dodecanoyl-[acyl-carrier protein] + Malonyl-[acyl-carrier protein] <=> 3-Oxotetradecanoyl-[acp] + CO2 + Acyl-carrier protein (R04726, EC 2.3.1.179). Catalysed by 3-oxoacyl-[acyl-carrier-protein] synthase II: fabF_1, fabF_2, fabF_3, fabF_4, fabF_5, fabF_6, fabF_7.
22. 3-Oxotetradecanoyl-[acp] <=> (3R)-3-Hydroxytetradecanoyl-[acyl-carrier protein]. (3R)-3-Hydroxytetradecanoyl-[acyl-carrier protein] + NADP+ <=> 3-Oxotetradecanoyl-[acp] + NADPH + H+ (R04566, EC 1.1.1.100). Catalysed by 3-oxoacyl-[acyl-carrier protein] reductase: fabG_1, fabG_2, fabG_4, fabG_8.
23. (3R)-3-Hydroxytetradecanoyl-[acyl-carrier protein] <=> trans-Tetradec-2-enoyl-[acp]. (3R)-3-Hydroxytetradecanoyl-[acyl-carrier protein] <=> trans-Tetradec-2-enoyl-[acp] + H2O (R04568, EC 4.2.1.59). Catalysed by 3-hydroxyacyl-[acyl-carrier-protein] dehydratase: fabZ_1, fabZ_2, fabZ_3, fabZ_4.
24. trans-Tetradec-2-enoyl-[acp] <=> Tetradecanoyl-[acp]. Tetradecanoyl-[acp] + NAD+ <=> trans-Tetradec-2-enoyl-[acp] + NADH + H+ (R04966, EC 1.3.1.9). Catalysed by enoyl-[acyl-carrier protein] reductase I: fabI_1, fabI_2. Alternatively: Tetradecanoyl-[acp] + NADP+ <=> trans-Tetradec-2-enoyl-[acp] + NADPH + H+ (R04967, EC 1.3.1.10). Catalysed by enoyl-[acyl-carrier protein] reductase I: fabI_1, fabI_2.
25. Tetradecanoyl-[acp] + Malonyl-[acyl-carrier protein] => 3-Oxohexadecanoyl-[acp]. Tetradecanoyl-[acp] + Malonyl-[acyl-carrier protein] <=> 3-Oxohexadecanoyl-[acp] + CO2 + Acyl-carrier protein (R04968, EC 2.3.1.179). Catalysed by 3-oxoacyl-[acyl-carrier-protein] synthase II: fabF_1, fabF_2, fabF_3, fabF_4, fabF_5, fabF_6, fabF_7.
26. 3-Oxohexadecanoyl-[acp] <=> (3R)-3-Hydroxypalmitoyl-[acyl-carrier protein]. (3R)-3-Hydroxypalmitoyl-[acyl-carrier protein] + NADP+ <=> 3-Oxohexadecanoyl-[acp] + NADPH + H+ (R04543, EC 1.1.1.100). Catalysed by 3-oxoacyl-[acyl-carrier protein] reductase: fabG_1, fabG_2, fabG_4, fabG_8.
27. (3R)-3-Hydroxypalmitoyl-[acyl-carrier protein] <=> trans-Hexadec-2-enoyl-[acp]. (3R)-3-Hydroxypalmitoyl-[acyl-carrier protein] <=> trans-Hexadec-2-enoyl-[acp] + H2O (R04544, EC 4.2.1.59). Catalysed by 3-hydroxyacyl-[acyl-carrier-protein] dehydratase: fabZ_1, fabZ_2, fabZ_3, fabZ_4.
28. trans-Hexadec-2-enoyl-[acp] <=> Hexadecanoyl-[acp]. Hexadecanoyl-[acp] + NAD+ <=> trans-Hexadec-2-enoyl-[acp] + NADH + H+ (R04969, EC 1.3.1.9). Catalysed by enoyl-[acyl-carrier protein] reductase I: fabI_1, fabI_2. Alternatively: Hexadecanoyl-[acp] + NADP+ <=> trans-Hexadec-2-enoyl-[acp] + NADPH + H+ (R04970, EC 1.3.1.10). Catalysed by enoyl-[acyl-carrier protein] reductase I: fabI_1, fabI_2.

Fatty acid biosynthesis, initiation (module M00082, complete in this genome)
1. Acetyl-CoA <=> Malonyl-CoA. ATP + Acetyl-CoA + HCO3- <=> ADP + Orthophosphate + Malonyl-CoA (R00742, EC 6.4.1.2). Catalysed by acetyl-CoA carboxylase, biotin carboxylase subunit: accC (CA51_34940); acetyl-CoA carboxylase carboxyl transferase subunit alpha: accA (CA51_04430); acetyl-CoA carboxylase carboxyl transferase subunit beta: accD (CA51_47170); acetyl-CoA carboxylase biotin carboxyl carrier protein: accB (CA51_34930).
2. Malonyl-CoA => Malonyl-[acyl-carrier protein]. Malonyl-CoA + Acyl-carrier protein <=> CoA + Malonyl-[acyl-carrier protein] (R01626, EC 2.3.1.39). Catalysed by [acyl-carrier-protein] S-malonyltransferase: fabD (CA51_03100).
3. From the substrate of step 1: Acetyl-CoA => Acetyl-[acyl-carrier protein]. Reaction R01624. No gene is listed for this step.
4. Acetyl-[acyl-carrier protein] + Malonyl-[acyl-carrier protein] => Acetoacetyl-[acp]. Reaction R04355 (fabF_1, fabF_2, fabF_3, fabF_4, fabF_5, fabF_6, fabF_7), as in step 1 of module M00083.
- Alternative to steps 3-4: Acetyl-CoA + Malonyl-[acyl-carrier protein] => Acetoacetyl-[acp]. Acetyl-CoA + Malonyl-[acyl-carrier protein] <=> Acetoacetyl-[acp] + CoA + CO2 (R10707, EC 2.3.1.180). Catalysed by 3-oxoacyl-[acyl-carrier-protein] synthase III: fabH_1 (CA51_06020), fabH_4 (CA51_46050).

Further reactions
- Hexadecanoic acid => Palmitoyl-CoA. ATP + Hexadecanoic acid + CoA <=> AMP + Palmitoyl-CoA + Diphosphate (R01280, EC 6.2.1.3). Catalysed by long-chain-fatty-acid---CoA ligase: lcfB_1 (CA51_16480), lcfB_3 (CA51_36160).
- Acyl-[acyl-carrier protein] + Malonyl-[acyl-carrier protein] => 3-Oxoacyl-[acyl-carrier protein]. Acyl-[acyl-carrier protein] + Malonyl-[acyl-carrier protein] <=> 3-Oxoacyl-[acyl-carrier protein] + CO2 + Acyl-carrier protein (R02768, EC 2.3.1.179). Catalysed by 3-oxoacyl-[acyl-carrier-protein] synthase II: fabF_1, fabF_2, fabF_3, fabF_4, fabF_5, fabF_6, fabF_7.
- 3-Oxoacyl-[acyl-carrier protein] <=> (3R)-3-Hydroxyacyl-[acyl-carrier protein]. (3R)-3-Hydroxyacyl-[acyl-carrier protein] + NADP+ <=> 3-Oxoacyl-[acyl-carrier protein] + NADPH + H+ (R02767, EC 1.1.1.100). Catalysed by 3-oxoacyl-[acyl-carrier protein] reductase: fabG_1, fabG_2, fabG_4, fabG_8.
- (3R)-3-Hydroxyacyl-[acyl-carrier protein] <=> trans-2,3-Dehydroacyl-[acyl-carrier protein]. (3R)-3-Hydroxyacyl-[acyl-carrier protein] <=> trans-2,3-Dehydroacyl-[acyl-carrier protein] + H2O (R10208, EC 4.2.1.59). Catalysed by 3-hydroxyacyl-[acyl-carrier-protein] dehydratase: fabZ_1, fabZ_2, fabZ_3, fabZ_4.
- trans-2,3-Dehydroacyl-[acyl-carrier protein] <=> Acyl-[acyl-carrier protein]. Acyl-[acyl-carrier protein] + NAD+ <=> trans-2,3-Dehydroacyl-[acyl-carrier protein] + NADH + H+ (R01403, EC 1.3.1.9). Catalysed by enoyl-[acyl-carrier protein] reductase I: fabI_1, fabI_2.
- trans-2,3-Dehydroacyl-[acyl-carrier protein] <=> Acyl-[acyl-carrier protein]. Acyl-[acyl-carrier protein] + NADP+ <=> trans-2,3-Dehydroacyl-[acyl-carrier protein] + NADPH + H+ (R01404, EC 1.3.1.10). Catalysed by enoyl-[acyl-carrier protein] reductase I: fabI_1, fabI_2.
- Hexadecanoyl-[acp] + Malonyl-[acyl-carrier protein] => 3-Oxostearoyl-[acp]. Hexadecanoyl-[acp] + Malonyl-[acyl-carrier protein] <=> 3-Oxostearoyl-[acp] + Acyl-carrier protein + CO2 (R07762, EC 2.3.1.179). Catalysed by 3-oxoacyl-[acyl-carrier-protein] synthase II: fabF_1, fabF_2, fabF_3, fabF_4, fabF_5, fabF_6, fabF_7.
- 3-Oxostearoyl-[acp] <=> (3R)-3-Hydroxyoctadecanoyl-[acyl-carrier protein]. 3-Oxostearoyl-[acp] + NADPH + H+ <=> (3R)-3-Hydroxyoctadecanoyl-[acyl-carrier protein] + NADP+ (R07763, EC 1.1.1.100). Catalysed by 3-oxoacyl-[acyl-carrier protein] reductase: fabG_1, fabG_2, fabG_4, fabG_8.
- (3R)-3-Hydroxyoctadecanoyl-[acyl-carrier protein] <=> (2E)-Octadecenoyl-[acp]. (3R)-3-Hydroxyoctadecanoyl-[acyl-carrier protein] <=> (2E)-Octadecenoyl-[acp] + H2O (R07764, EC 2.3.1.-, 4.2.1.-). Catalysed by 3-hydroxyacyl-[acyl-carrier-protein] dehydratase: fabZ_1, fabZ_2, fabZ_3, fabZ_4.
- (2E)-Octadecenoyl-[acp] <=> Octadecanoyl-[acyl-carrier protein]. (2E)-Octadecenoyl-[acp] + NADH + H+ <=> Octadecanoyl-[acyl-carrier protein] + NAD+ (R07765, EC 1.3.1.9). Catalysed by enoyl-[acyl-carrier protein] reductase I: fabI_1, fabI_2.
- Long-chain fatty acid => Long-chain acyl-CoA. ATP + Long-chain fatty acid + CoA <=> AMP + Diphosphate + Long-chain acyl-CoA (R00390, EC 6.2.1.3). Catalysed by long-chain-fatty-acid---CoA ligase: lcfB_1, lcfB_3.

Other genes on the map
- CA51_02640: hypothetical protein [K02078]
- acpP_1 (CA51_03120): Acyl carrier protein [K02078]
- acpP_2 (CA51_13730): Acyl carrier protein [K02078]
- acpP_3 (CA51_52920): Acyl carrier protein [K02078]

Modules complete in this genome
- beta-Oxidation, acyl-CoA synthesis (M00086)
- Fatty acid biosynthesis, initiation (M00082)
- Fatty acid biosynthesis, elongation (M00083)
